Amino acid metabolism > biosynthesis > serine family > non-photorespiratory serine
Zea mays, MapMan bin assignment (PLAZA 5.0)

Identifier: 4.1.4.1
Parent bin: Amino acid metabolism > biosynthesis > serine family
Child terms with annotated genes: Amino acid metabolism > biosynthesis > serine family > non-photorespiratory serine > phosphoglycerate dehydrogenase (4); Amino acid metabolism > biosynthesis > serine family > non-photorespiratory serine > phosphoserine aminotransferase (1); Amino acid metabolism > biosynthesis > serine family > non-photorespiratory serine > phosphoserine phosphatase (1)

Amino acid metabolism > biosynthesis > serine family > non-photorespiratory serine > phosphoglycerate dehydrogenase (4):
- LOC100281928 (uncharacterized LOC100281928)
- LOC100280688 (uncharacterized LOC100280688)
- LOC103645840 (D-3-phosphoglycerate dehydrogenase 3, chloroplastic)
- LOC100280735 (D-3-phosphoglycerate dehydrogenase)

Amino acid metabolism > biosynthesis > serine family > non-photorespiratory serine > phosphoserine aminotransferase (1):
- LOC100284817 (uncharacterized LOC100284817)

Amino acid metabolism > biosynthesis > serine family > non-photorespiratory serine > phosphoserine phosphatase (1):
- LOC100285190 (uncharacterized LOC100285190)
